One subsystem of AGORA2 Acidaminobacter hydrogenoformans DSM 2784, a genome-scale metabolic model of Acidaminobacter hydrogenoformans DSM 2784, version 2.01: 111 reactions and 9 genes.

reaction | equation | compartment | EC | gene rule | PMID
2-methylpropionyl-ACPmalonyl-[acyl-carrier-protein] C-acyltransferase (decarboxylating) | 2-methylpropionyl-ACP,isobutyryl-ACP + proton + Malonyl-[acyl-carrier protein] → 4-methyl-3-oxo-pentanoyl-ACP + acyl carrier protein + Carbon dioxide | cytosol | 2.3.1.41 | BLP63_RS02360 and BLP63_RS02340 | -
4-methyl-3-oxo-pentanoyl-ACPNADP+ oxidoreductase | 4-methyl-3-oxo-pentanoyl-ACP + proton + Nicotinamide adenine dinucleotide phosphate - reduced ⇌ 4-methyl-3-hydroxy-pentanoyl-ACP + Nicotinamide adenine dinucleotide phosphate | cytosol | 1.1.1.100 | BLP63_RS00245 or BLP63_RS16565 or BLP63_RS02350 or BLP63_RS06585 | -
3-methylbutanoyl-ACPmalonyl-[acyl-carrier-protein] C-acyltransferase (decarboxylating) | 3-methylbutanoyl-ACP,isovaleryl-ACP + proton + Malonyl-[acyl-carrier protein] → 5-methyl-3-oxo-hexanoyl-ACP + acyl carrier protein + Carbon dioxide | cytosol | 2.3.1.41 | BLP63_RS02340 and BLP63_RS02360 | -
5-methyl-3-oxo-hexanoyl-ACPNADP+ oxidoreductase | 5-methyl-3-oxo-hexanoyl-ACP + proton + Nicotinamide adenine dinucleotide phosphate - reduced ⇌ 5-methyl-3-hydroxy-hexanoyl-ACP + Nicotinamide adenine dinucleotide phosphate | cytosol | 1.1.1.100 | BLP63_RS00245 or BLP63_RS16565 or BLP63_RS02350 or BLP63_RS06585 | -
5-methyl-3-hydroxy-hexanoyl-ACP hydro-lyase | 5-methyl-3-hydroxy-hexanoyl-ACP → 5-methyl-trans-hex-2-enoyl-ACP + Water | cytosol | 4.2.1.59 | - | -
5-methyl-trans-hex-2-enoyl-ACPNAD+ oxidoreductase (A-specific) | 5-methyl-trans-hex-2-enoyl-ACP + proton + Nicotinamide adenine dinucleotide - reduced → 5-methyl-hexanoyl-ACP + Nicotinamide adenine dinucleotide | cytosol | 1.3.1.9 | BLP63_RS03425 | -
5-methyl-hexanoyl-ACPmalonyl-[acyl-carrier-protein] C-acyltransferase (decarboxylating) | 5-methyl-hexanoyl-ACP + proton + Malonyl-[acyl-carrier protein] → 7-methyl-3-oxo-octanoyl-ACP + acyl carrier protein + Carbon dioxide | cytosol | 2.3.1.41 | BLP63_RS02360 and BLP63_RS02340 | -
7-methyl-3-oxo-octanoyl-ACPNADP+ oxidoreductase | 7-methyl-3-oxo-octanoyl-ACP + proton + Nicotinamide adenine dinucleotide phosphate - reduced ⇌ 7-methyl-3-hydroxy-octanoyl-ACP + Nicotinamide adenine dinucleotide phosphate | cytosol | 1.1.1.100 | BLP63_RS02350 or BLP63_RS16565 or BLP63_RS00245 or BLP63_RS06585 | -
7-methyl-3-hydroxy-octanoyl-ACP hydro-lyase | 7-methyl-3-hydroxy-octanoyl-ACP → 7-methyl-trans-oct-2-enoyl-ACP + Water | cytosol | 4.2.1.59 | - | -
7-methyl-trans-oct-2-enoyl-ACPNAD+ oxidoreductase (A-specific) | 7-methyl-trans-oct-2-enoyl-ACP + proton + Nicotinamide adenine dinucleotide - reduced → 7-methyl-octanoyl-ACP + Nicotinamide adenine dinucleotide | cytosol | 1.3.1.9 | BLP63_RS03425 | -
7-methyl-octanoyl-ACPmalonyl-[acyl-carrier-protein] C-acyltransferase (decarboxylating) | 7-methyl-octanoyl-ACP + proton + Malonyl-[acyl-carrier protein] → 9-methyl-3-oxo-decanoyl-ACP + acyl carrier protein + Carbon dioxide | cytosol | 2.3.1.41 | BLP63_RS02360 and BLP63_RS02340 | -
9-methyl-3-oxo-decanoyl-ACPNADP+ oxidoreductase | 9-methyl-3-oxo-decanoyl-ACP + proton + Nicotinamide adenine dinucleotide phosphate - reduced ⇌ 9-methyl-3-hydroxy-decanoyl-ACP + Nicotinamide adenine dinucleotide phosphate | cytosol | 1.1.1.100 | BLP63_RS06585 or BLP63_RS02350 or BLP63_RS16565 or BLP63_RS00245 | -
9-methyl-3-hydroxy-decanoyl-ACP hydro-lyase | 9-methyl-3-hydroxy-decanoyl-ACP → 9-methyl-trans-dec-2-enoyl-ACP + Water | cytosol | 4.2.1.59 | - | -
9-methyl-trans-dec-2-enoyl-ACPNAD+ oxidoreductase (A-specific) | 9-methyl-trans-dec-2-enoyl-ACP + proton + Nicotinamide adenine dinucleotide - reduced → 9-methyl-decanoyl-ACP + Nicotinamide adenine dinucleotide | cytosol | 1.3.1.9 | BLP63_RS03425 | -
9-methyl-decanoyl-ACPmalonyl-[acyl-carrier-protein] C-acyltransferase (decarboxylating) | 9-methyl-decanoyl-ACP + proton + Malonyl-[acyl-carrier protein] → 11-methyl-3-oxo-dodecanoyl-ACP + acyl carrier protein + Carbon dioxide | cytosol | 2.3.1.41 | BLP63_RS02340 and BLP63_RS02360 | -
11-methyl-3-oxo-dodecanoyl-ACPNADP+ oxidoreductase | 11-methyl-3-oxo-dodecanoyl-ACP + proton + Nicotinamide adenine dinucleotide phosphate - reduced ⇌ 11-methyl-3-hydroxy-dodecanoyl-ACP + Nicotinamide adenine dinucleotide phosphate | cytosol | 1.1.1.100 | BLP63_RS00245 or BLP63_RS16565 or BLP63_RS02350 or BLP63_RS06585 | -
11-methyl-3-hydroxy-dodecanoyl-ACP hydro-lyase | 11-methyl-3-hydroxy-dodecanoyl-ACP → 11-methyl-trans-dodec-2-enoyl-ACP + Water | cytosol | 4.2.1.59 | - | -
11-methyl-trans-dodec-2-enoyl-ACPNAD+ oxidoreductase (A-specific) | 11-methyl-trans-dodec-2-enoyl-ACP + proton + Nicotinamide adenine dinucleotide - reduced → 11-methyl-dodecanoyl-ACP + Nicotinamide adenine dinucleotide | cytosol | 1.3.1.9 | BLP63_RS03425 | -
11-methyl-dodecanoyl-ACPmalonyl-[acyl-carrier-protein] C-acyltransferase (decarboxylating) | 11-methyl-dodecanoyl-ACP + proton + Malonyl-[acyl-carrier protein] → 13-methyl-3-oxo-tetra-decanoyl-ACP + acyl carrier protein + Carbon dioxide | cytosol | 2.3.1.41 | BLP63_RS02360 and BLP63_RS02340 | -
13-methyl-3-oxo-tetra-decanoyl-ACPNADP+ oxidoreductase | 13-methyl-3-oxo-tetra-decanoyl-ACP + proton + Nicotinamide adenine dinucleotide phosphate - reduced ⇌ 13-methyl-3-hydroxy-tetra-decanoyl-ACP + Nicotinamide adenine dinucleotide phosphate | cytosol | 1.1.1.100 | BLP63_RS06585 or BLP63_RS02350 or BLP63_RS00245 or BLP63_RS16565 | -
13-methyl-3-hydroxy-tetra-decanoyl-ACP hydro-lyase | 13-methyl-3-hydroxy-tetra-decanoyl-ACP → 13-methyl-trans-tetra-dec-2-enoyl-ACP + Water | cytosol | 4.2.1.59 | - | -
13-methyl-trans-tetra-dec-2-enoyl-ACPNAD+ oxidoreductase (A-specific) | 13-methyl-trans-tetra-dec-2-enoyl-ACP + proton + Nicotinamide adenine dinucleotide - reduced → 13-methyl-tetra-decanoyl-ACP + Nicotinamide adenine dinucleotide | cytosol | 1.3.1.9 | BLP63_RS03425 | -
13-methyl-tetra-decanoyl-ACPmalonyl-[acyl-carrier-protein] C-acyltransferase (decarboxylating) | 13-methyl-tetra-decanoyl-ACP + proton + Malonyl-[acyl-carrier protein] → 15-methyl-3-oxo-hexa-decanoyl-ACP + acyl carrier protein + Carbon dioxide | cytosol | 2.3.1.41 | BLP63_RS02340 and BLP63_RS02360 | -
15-methyl-3-oxo-hexa-decanoyl-ACPNADP+ oxidoreductase | 15-methyl-3-oxo-hexa-decanoyl-ACP + proton + Nicotinamide adenine dinucleotide phosphate - reduced ⇌ 15-methyl-3-hydroxy-hexa-decanoyl-ACP + Nicotinamide adenine dinucleotide phosphate | cytosol | 1.1.1.100 | BLP63_RS06585 or BLP63_RS02350 or BLP63_RS16565 or BLP63_RS00245 | -
15-methyl-3-hydroxy-hexa-decanoyl-ACP hydro-lyase | 15-methyl-3-hydroxy-hexa-decanoyl-ACP → 15-methyl-trans-hexa-dec-2-enoyl-ACP + Water | cytosol | 4.2.1.59 | - | -
15-methyl-trans-hexa-dec-2-enoyl-ACPNAD+ oxidoreductase (A-specific) | 15-methyl-trans-hexa-dec-2-enoyl-ACP + proton + Nicotinamide adenine dinucleotide - reduced → 15-methyl-hexa-decanoyl-ACP + Nicotinamide adenine dinucleotide | cytosol | 1.3.1.9 | BLP63_RS03425 | -
4-methyl-3-oxo-hexanoyl-ACPmalonyl-[acyl-carrier-protein] C-acyltransferase (decarboxylating) | 2-methylbutanoyl-ACP,2-methylbutyryl-ACP + proton + Malonyl-[acyl-carrier protein] → 4-methyl-3-oxo-hexanoyl-ACP + acyl carrier protein + Carbon dioxide | cytosol | 2.3.1.41 | BLP63_RS02360 and BLP63_RS02340 | -
4-methyl-3-oxo-hexanoyl-ACPNADP+ oxidoreductase | 4-methyl-3-oxo-hexanoyl-ACP + proton + Nicotinamide adenine dinucleotide phosphate - reduced ⇌ 4-methyl-3-hydroxy-hexanoyl-ACP + Nicotinamide adenine dinucleotide phosphate | cytosol | 1.1.1.100 | BLP63_RS06585 or BLP63_RS02350 or BLP63_RS00245 or BLP63_RS16565 | -
4-methyl-3-hydroxy-hexanoyl-ACP hydro-lyase | 4-methyl-3-hydroxy-hexanoyl-ACP → 4-methyl-trans-hex-2-enoyl-ACP + Water | cytosol | 4.2.1.59 | - | -
4-methyl-trans-hex-2-enoyl-ACPNAD+ oxidoreductase (A-specific) | 4-methyl-trans-hex-2-enoyl-ACP + proton + Nicotinamide adenine dinucleotide - reduced → 4-methyl-hexanoyl-ACP + Nicotinamide adenine dinucleotide | cytosol | 1.3.1.9 | BLP63_RS03425 | -
4-methyl-hexanoyl-ACPmalonyl-[acyl-carrier-protein] C-acyltransferase (decarboxylating) | 4-methyl-hexanoyl-ACP + proton + Malonyl-[acyl-carrier protein] → 6-methyl-3-oxo-octanoyl-ACP + acyl carrier protein + Carbon dioxide | cytosol | 2.3.1.41 | BLP63_RS02340 and BLP63_RS02360 | -
6-methyl-3-oxo-octanoyl-ACPNADP+ oxidoreductase | 6-methyl-3-oxo-octanoyl-ACP + proton + Nicotinamide adenine dinucleotide phosphate - reduced ⇌ 6-methyl-3-hydroxy-octanoyl-ACP + Nicotinamide adenine dinucleotide phosphate | cytosol | 1.1.1.100 | BLP63_RS00245 or BLP63_RS16565 or BLP63_RS02350 or BLP63_RS06585 | -
6-methyl-3-hydroxy-octanoyl-ACP hydro-lyase | 6-methyl-3-hydroxy-octanoyl-ACP → 6-methyl-trans-oct-2-enoyl-ACP + Water | cytosol | 4.2.1.59 | - | -
6-methyl-trans-oct-2-enoyl-ACPNAD+ oxidoreductase (A-specific) | 6-methyl-trans-oct-2-enoyl-ACP + proton + Nicotinamide adenine dinucleotide - reduced → 6-methyl-octanoyl-ACP + Nicotinamide adenine dinucleotide | cytosol | 1.3.1.9 | BLP63_RS03425 | -
6-methyl-octanoyl-ACPmalonyl-[acyl-carrier-protein] C-acyltransferase (decarboxylating) | 6-methyl-octanoyl-ACP + proton + Malonyl-[acyl-carrier protein] → 8-methyl-3-oxo-decanoyl-ACP + acyl carrier protein + Carbon dioxide | cytosol | 2.3.1.41 | BLP63_RS02360 and BLP63_RS02340 | -
8-methyl-3-oxo-decanoyl-ACPNADP+ oxidoreductase | 8-methyl-3-oxo-decanoyl-ACP + proton + Nicotinamide adenine dinucleotide phosphate - reduced ⇌ 8-methyl-3-hydroxy-decanoyl-ACP + Nicotinamide adenine dinucleotide phosphate | cytosol | 1.1.1.100 | BLP63_RS16565 or BLP63_RS00245 or BLP63_RS02350 or BLP63_RS06585 | -
8-methyl-3-hydroxy-decanoyl-ACP hydro-lyase | 8-methyl-3-hydroxy-decanoyl-ACP → 8-methyl-trans-dec-2-enoyl-ACP + Water | cytosol | 4.2.1.59 | - | -
8-methyl-trans-dec-2-enoyl-ACPNAD+ oxidoreductase (A-specific) | 8-methyl-trans-dec-2-enoyl-ACP + proton + Nicotinamide adenine dinucleotide - reduced → 8-methyl-decanoyl-ACP + Nicotinamide adenine dinucleotide | cytosol | 1.3.1.9 | BLP63_RS03425 | -
8-methyl-decanoyl-ACPmalonyl-[acyl-carrier-protein] C-acyltransferase (decarboxylating) | 8-methyl-decanoyl-ACP + proton + Malonyl-[acyl-carrier protein] → 10-methyl-3-oxo-dodecanoyl-ACP + acyl carrier protein + Carbon dioxide | cytosol | 2.3.1.41 | BLP63_RS02360 and BLP63_RS02340 | -
10-methyl-3-oxo-dodecanoyl-ACPNADP+ oxidoreductase | 10-methyl-3-oxo-dodecanoyl-ACP + proton + Nicotinamide adenine dinucleotide phosphate - reduced ⇌ 10-methyl-3-hydroxy-dodecanoyl-ACP + Nicotinamide adenine dinucleotide phosphate | cytosol | 1.1.1.100 | BLP63_RS06585 or BLP63_RS02350 or BLP63_RS16565 or BLP63_RS00245 | -
10-methyl-3-hydroxy-dodecanoyl-ACP hydro-lyase | 10-methyl-3-hydroxy-dodecanoyl-ACP → 10-methyl-trans-dodec-2-enoyl-ACP + Water | cytosol | 4.2.1.59 | - | -
10-methyl-trans-dodec-2-enoyl-ACPNAD+ oxidoreductase (A-specific) | 10-methyl-trans-dodec-2-enoyl-ACP + proton + Nicotinamide adenine dinucleotide - reduced → 10-methyl-dodecanoyl-ACP + Nicotinamide adenine dinucleotide | cytosol | 1.3.1.9 | BLP63_RS03425 | -
10-methyl-dodecanoyl-ACPmalonyl-[acyl-carrier-protein] C-acyltransferase (decarboxylating) | 10-methyl-dodecanoyl-ACP + proton + Malonyl-[acyl-carrier protein] → 12-methyl-3-oxo-tetra-decanoyl-ACP + acyl carrier protein + Carbon dioxide | cytosol | 2.3.1.41 | BLP63_RS02360 and BLP63_RS02340 | -
12-methyl-3-oxo-tetra-decanoyl-ACPNADP+ oxidoreductase | 12-methyl-3-oxo-tetra-decanoyl-ACP + proton + Nicotinamide adenine dinucleotide phosphate - reduced ⇌ 12-methyl-3-hydroxy-tetra-decanoyl-ACP + Nicotinamide adenine dinucleotide phosphate | cytosol | 1.1.1.100 | BLP63_RS06585 or BLP63_RS00245 or BLP63_RS16565 or BLP63_RS02350 | -
12-methyl-3-hydroxy-tetra-decanoyl-ACP hydro-lyase | 12-methyl-3-hydroxy-tetra-decanoyl-ACP → 12-methyl-trans-tetra-dec-2-enoyl-ACP + Water | cytosol | 4.2.1.59 | - | -
12-methyl-trans-tetra-dec-2-enoyl-ACPNAD+ oxidoreductase (A-specific) | 12-methyl-trans-tetra-dec-2-enoyl-ACP + proton + Nicotinamide adenine dinucleotide - reduced → 12-methyl-tetra-decanoyl-ACP + Nicotinamide adenine dinucleotide | cytosol | 1.3.1.9 | BLP63_RS03425 | -
12-methyl-tetra-decanoyl-ACPmalonyl-[acyl-carrier-protein] C-acyltransferase (decarboxylating) | 12-methyl-tetra-decanoyl-ACP + proton + Malonyl-[acyl-carrier protein] → 14-methyl-3-oxo-hexa-decanoyl-ACP + acyl carrier protein + Carbon dioxide | cytosol | 2.3.1.41 | BLP63_RS02360 and BLP63_RS02340 | -
14-methyl-3-oxo-hexa-decanoyl-ACPNADP+ oxidoreductase | 14-methyl-3-oxo-hexa-decanoyl-ACP + proton + Nicotinamide adenine dinucleotide phosphate - reduced ⇌ 14-methyl-3-hydroxy-hexa-decanoyl-ACP + Nicotinamide adenine dinucleotide phosphate | cytosol | 1.1.1.100 | BLP63_RS00245 or BLP63_RS16565 or BLP63_RS02350 or BLP63_RS06585 | -
14-methyl-3-hydroxy-hexa-decanoyl-ACP hydro-lyase | 14-methyl-3-hydroxy-hexa-decanoyl-ACP → 14-methyl-trans-hexa-dec-2-enoyl-ACP + Water | cytosol | 4.2.1.59 | - | -
14-methyl-trans-hexa-dec-2-enoyl-ACPNAD+ oxidoreductase (A-specific) | 14-methyl-trans-hexa-dec-2-enoyl-ACP + proton + Nicotinamide adenine dinucleotide - reduced → 14-methyl-hexa-decanoyl-ACP + Nicotinamide adenine dinucleotide | cytosol | 1.3.1.9 | BLP63_RS03425 | -
enoyl-[acyl-carrier-protein] reductase (NADH) (n-C10:0) | proton + Nicotinamide adenine dinucleotide - reduced + trans-Dec-2-enoyl-[acyl-carrier protein] → Decanoyl-ACP (n-C10:0ACP) + Nicotinamide adenine dinucleotide | cytosol | 1.3.1.9 | BLP63_RS03425 | -
3-oxoacyl-[acyl-carrier-protein] synthase (n-C12:0) | Decanoyl-ACP (n-C10:0ACP) + proton + Malonyl-[acyl-carrier protein] → 3-Oxododecanoyl-[acyl-carrier protein] + acyl carrier protein + Carbon dioxide | cytosol | 2.3.1.41 | BLP63_RS02360 and BLP63_RS02340 | -
3-oxoacyl-[acyl-carrier-protein] reductase (n-C12:0) | 3-Oxododecanoyl-[acyl-carrier protein] + proton + Nicotinamide adenine dinucleotide phosphate - reduced ⇌ (R)-3-Hydroxydodecanoyl-[acyl-carrier protein] + Nicotinamide adenine dinucleotide phosphate | cytosol | 1.1.1.100 | BLP63_RS06585 or BLP63_RS16565 or BLP63_RS00245 or BLP63_RS02350 | -
10-methyl-trans-undec-2-enoyl-ACPNAD+ oxidoreductase (A-specific) | 10-methyl-trans-undec-2-enoyl-ACP + proton + Nicotinamide adenine dinucleotide - reduced → 10-methyl-undecanoyl-ACP + Nicotinamide adenine dinucleotide | cytosol | 1.3.1.9 | BLP63_RS03425 | -
10-methyl-undecanoyl-ACPmalonyl-[acyl-carrier-protein] C-acyltransferase (decarboxylating) | 10-methyl-undecanoyl-ACP + proton + Malonyl-[acyl-carrier protein] → 12-methyl-3-oxo-tridecanoyl-ACP + acyl carrier protein + Carbon dioxide | cytosol | 2.3.1.41 | BLP63_RS02360 and BLP63_RS02340 | -
12-methyl-3-oxo-tridecanoyl-ACPNADP+ oxidoreductase | 12-methyl-3-oxo-tridecanoyl-ACP + proton + Nicotinamide adenine dinucleotide phosphate - reduced ⇌ 12-methyl-3-hydroxy-tridecanoyl-ACP + Nicotinamide adenine dinucleotide phosphate | cytosol | 1.1.1.100 | BLP63_RS06585 or BLP63_RS02350 or BLP63_RS00245 or BLP63_RS16565 | -
enoyl-[acyl-carrier-protein] reductase (NADH) (n-C12:0) | proton + Nicotinamide adenine dinucleotide - reduced + trans-Dodec-2-enoyl-[acyl-carrier protein] → Dodecanoyl-ACP (n-C12:0ACP) + Nicotinamide adenine dinucleotide | cytosol | 1.3.1.9 | BLP63_RS03425 | -
3-oxoacyl-[acyl-carrier-protein] synthase (n-C14:0) | Dodecanoyl-ACP (n-C12:0ACP) + proton + Malonyl-[acyl-carrier protein] → 3-Oxotetradecanoyl-[acyl-carrier protein] + acyl carrier protein + Carbon dioxide | cytosol | 2.3.1.41 | BLP63_RS02360 and BLP63_RS02340 | -
3-oxoacyl-[acyl-carrier-protein] reductase (n-C14:0) | 3-Oxotetradecanoyl-[acyl-carrier protein] + proton + Nicotinamide adenine dinucleotide phosphate - reduced ⇌ (R)-3-Hydroxytetradecanoyl-[acyl-carrier protein] + Nicotinamide adenine dinucleotide phosphate | cytosol | 1.1.1.100 | BLP63_RS02350 or BLP63_RS00245 or BLP63_RS16565 or BLP63_RS06585 | -
12-methyl-trans-tridec-2-enoyl-ACPNAD+ oxidoreductase (A-specific) | 12-methyl-trans-tridec-2-enoyl-ACP + proton + Nicotinamide adenine dinucleotide - reduced → 12-methyl-tridecanoyl-ACP + Nicotinamide adenine dinucleotide | cytosol | 1.3.1.9 | BLP63_RS03425 | -
12-methyl-tridecanoyl-ACPmalonyl-[acyl-carrier-protein] C-acyltransferase (decarboxylating) | 12-methyl-tridecanoyl-ACP + proton + Malonyl-[acyl-carrier protein] → 14-methyl-3-oxo-pentadecanoyl-ACP + acyl carrier protein + Carbon dioxide | cytosol | 2.3.1.41 | BLP63_RS02340 and BLP63_RS02360 | -
14-methyl-3-oxo-pentadecanoyl-ACPNADP+ oxidoreductase | 14-methyl-3-oxo-pentadecanoyl-ACP + proton + Nicotinamide adenine dinucleotide phosphate - reduced ⇌ 14-methyl-3-hydroxy-pentadecanoyl-ACP + Nicotinamide adenine dinucleotide phosphate | cytosol | 1.1.1.100 | BLP63_RS00245 or BLP63_RS16565 or BLP63_RS02350 or BLP63_RS06585 | -
enoyl-[acyl-carrier-protein] reductase (NADH) (n-C14:0) | proton + Nicotinamide adenine dinucleotide - reduced + trans-Tetradec-2-enoyl-[acyl-carrier protein] → Myristoyl-ACP (n-C14:0ACP) + Nicotinamide adenine dinucleotide | cytosol | 1.3.1.9 | BLP63_RS03425 | -
3-oxoacyl-[acyl-carrier-protein] synthase (n-C16:0) | proton + Malonyl-[acyl-carrier protein] + Myristoyl-ACP (n-C14:0ACP) → 3-Oxohexadecanoyl-[acyl-carrier protein] + acyl carrier protein + Carbon dioxide | cytosol | 2.3.1.41 | BLP63_RS02340 and BLP63_RS02360 | -
3-oxoacyl-[acyl-carrier-protein] reductase (n-C16:0) | 3-Oxohexadecanoyl-[acyl-carrier protein] + proton + Nicotinamide adenine dinucleotide phosphate - reduced ⇌ R-3-hydroxypalmitoyl-[acyl-carrier protein] + Nicotinamide adenine dinucleotide phosphate | cytosol | 1.1.1.100 | BLP63_RS00245 or BLP63_RS16565 or BLP63_RS02350 or BLP63_RS06585 | -
14-methyl-trans-pentadec-2-enoyl-ACPNAD+ oxidoreductase (A-specific) | 14-methyl-trans-pentadec-2-enoyl-ACP + proton + Nicotinamide adenine dinucleotide - reduced → 14-methyl-pentadecanoyl-ACP + Nicotinamide adenine dinucleotide | cytosol | 1.3.1.9 | BLP63_RS03425 | -
enoyl-[acyl-carrier-protein] reductase (NADH) (n-C16:0) | proton + Nicotinamide adenine dinucleotide - reduced + trans-Hexadec-2-enoyl-[acyl-carrier protein] → Nicotinamide adenine dinucleotide + Palmitoyl-ACP (n-C16:0ACP) | cytosol | 1.3.1.9 | BLP63_RS03425 | -
3-oxoacyl-[acyl-carrier-protein] synthase (n-C18:0) | proton + Malonyl-[acyl-carrier protein] + Palmitoyl-ACP (n-C16:0ACP) → 3-Oxooctadecanoyl-[acyl-carrier protein] + acyl carrier protein + Carbon dioxide | cytosol | 2.3.1.41 | BLP63_RS02360 and BLP63_RS02340 | -
3-oxoacyl-[acyl-carrier-protein] reductase (n-C18:0) | 3-Oxooctadecanoyl-[acyl-carrier protein] + proton + Nicotinamide adenine dinucleotide phosphate - reduced ⇌ (R)-3-Hydroxyoctadecanoyl-[acyl-carrier protein] + Nicotinamide adenine dinucleotide phosphate | cytosol | 1.1.1.100 | BLP63_RS02350 or BLP63_RS00245 or BLP63_RS16565 or BLP63_RS06585 | -
enoyl-[acyl-carrier-protein] reductase (NADH) (n-C18:0) | proton + Nicotinamide adenine dinucleotide - reduced + trans-octadec-2-enoyl-[acyl-carrier protein] → Nicotinamide adenine dinucleotide + Octadecanoyl-ACP (n-C18:0ACP) | cytosol | 1.3.1.9 | BLP63_RS03425 | -
enoyl-[acyl-carrier-protein] reductase (NADH) (n-C4:0) | But-2-enoyl-[acyl-carrier protein] + proton + Nicotinamide adenine dinucleotide - reduced → Butyryl-ACP (n-C4:0ACP) + Nicotinamide adenine dinucleotide | cytosol | 1.3.1.9 | BLP63_RS03425 | -
3-oxoacyl-[acyl-carrier-protein] synthase (n-C6:0) | Butyryl-ACP (n-C4:0ACP) + proton + Malonyl-[acyl-carrier protein] → 3-Oxohexanoyl-[acyl-carrier protein] + acyl carrier protein + Carbon dioxide | cytosol | 2.3.1.41 | BLP63_RS02360 and BLP63_RS02340 | -
3-oxoacyl-[acyl-carrier-protein] reductase (n-C6:0) | 3-Oxohexanoyl-[acyl-carrier protein] + proton + Nicotinamide adenine dinucleotide phosphate - reduced ⇌ (R)-3-Hydroxyhexanoyl-[acyl-carrier protein] + Nicotinamide adenine dinucleotide phosphate | cytosol | 1.1.1.100 | BLP63_RS06585 or BLP63_RS16565 or BLP63_RS00245 or BLP63_RS02350 | -
4-methyl-trans-pent-2-enoyl-ACPNAD+ oxidoreductase (A-specific) | 4-methyl-trans-pent-2-enoyl-ACP + proton + Nicotinamide adenine dinucleotide - reduced → 4-methyl-pentanoyl-ACP + Nicotinamide adenine dinucleotide | cytosol | 1.3.1.9 | BLP63_RS03425 | -
4-methyl-pentanoyl-ACPmalonyl-[acyl-carrier-protein] C-acyltransferase (decarboxylating) | 4-methyl-pentanoyl-ACP + proton + Malonyl-[acyl-carrier protein] → 6-methyl-3-oxo-heptanoyl-ACP + acyl carrier protein + Carbon dioxide | cytosol | 2.3.1.41 | BLP63_RS02340 and BLP63_RS02360 | -
6-methyl-3-oxo-heptanoyl-ACPNADP+ oxidoreductase | 6-methyl-3-oxo-heptanoyl-ACP + proton + Nicotinamide adenine dinucleotide phosphate - reduced ⇌ 6-methyl-3-hydroxy-heptanoyl-ACP + Nicotinamide adenine dinucleotide phosphate | cytosol | 1.1.1.100 | BLP63_RS06585 or BLP63_RS02350 or BLP63_RS00245 or BLP63_RS16565 | -
enoyl-[acyl-carrier-protein] reductase (NADH) (n-C6:0) | proton + Nicotinamide adenine dinucleotide - reduced + trans-Hex-2-enoyl-[acyl-carrier protein] → Hexanoyl-ACP (n-C6:0ACP) + Nicotinamide adenine dinucleotide | cytosol | 1.3.1.9 | BLP63_RS03425 | -
3-oxoacyl-[acyl-carrier-protein] synthase (n-C8:0) | proton + Hexanoyl-ACP (n-C6:0ACP) + Malonyl-[acyl-carrier protein] → 3-Oxooctanoyl-[acyl-carrier protein] + acyl carrier protein + Carbon dioxide | cytosol | 2.3.1.41 | BLP63_RS02340 and BLP63_RS02360 | -
3-oxoacyl-[acyl-carrier-protein] reductase (n-C8:0) | 3-Oxooctanoyl-[acyl-carrier protein] + proton + Nicotinamide adenine dinucleotide phosphate - reduced ⇌ (R)-3-Hydroxyoctanoyl-[acyl-carrier protein] + Nicotinamide adenine dinucleotide phosphate | cytosol | 1.1.1.100 | BLP63_RS06585 or BLP63_RS02350 or BLP63_RS00245 or BLP63_RS16565 | -
6-methyl-trans-hept-2-enoyl-ACPNAD+ oxidoreductase (A-specific) | 6-methyl-trans-hept-2-enoyl-ACP + proton + Nicotinamide adenine dinucleotide - reduced → 6-methyl-heptanoyl-ACP + Nicotinamide adenine dinucleotide | cytosol | 1.3.1.9 | BLP63_RS03425 | -
6-methyl-heptanoyl-ACPmalonyl-[acyl-carrier-protein] C-acyltransferase (decarboxylating) | 6-methyl-heptanoyl-ACP + proton + Malonyl-[acyl-carrier protein] → 8-methyl-3-oxo-nonanoyl-ACP + acyl carrier protein + Carbon dioxide | cytosol | 2.3.1.41 | BLP63_RS02340 and BLP63_RS02360 | -
8-methyl-3-oxo-nonanoyl-ACPNADP+ oxidoreductase | 8-methyl-3-oxo-nonanoyl-ACP + proton + Nicotinamide adenine dinucleotide phosphate - reduced ⇌ 8-methyl-3-hydroxy-nonanoyl-ACP + Nicotinamide adenine dinucleotide phosphate | cytosol | 1.1.1.100 | BLP63_RS06585 or BLP63_RS02350 or BLP63_RS00245 or BLP63_RS16565 | -
enoyl-[acyl-carrier-protein] reductase (NADH) (n-C8:0) | proton + Nicotinamide adenine dinucleotide - reduced + trans-Oct-2-enoyl-[acyl-carrier protein] → Nicotinamide adenine dinucleotide + Octanoyl-ACP (n-C8:0ACP) | cytosol | 1.3.1.9 | BLP63_RS03425 | -
3-oxoacyl-[acyl-carrier-protein] synthase (n-C10:0) | proton + Malonyl-[acyl-carrier protein] + Octanoyl-ACP (n-C8:0ACP) → 3-Oxodecanoyl-[acyl-carrier protein] + acyl carrier protein + Carbon dioxide | cytosol | 2.3.1.41 | BLP63_RS02340 and BLP63_RS02360 | -
3-oxoacyl-[acyl-carrier-protein] reductase (n-C10:0) | 3-Oxodecanoyl-[acyl-carrier protein] + proton + Nicotinamide adenine dinucleotide phosphate - reduced ⇌ (R)-3-Hydroxydecanoyl-[acyl-carrier protein] + Nicotinamide adenine dinucleotide phosphate | cytosol | 1.1.1.100 | BLP63_RS00245 or BLP63_RS16565 or BLP63_RS02350 or BLP63_RS06585 | -
8-methyl-trans-non-2-enoyl-ACPNAD+ oxidoreductase (A-specific) | 8-methyl-trans-non-2-enoyl-ACP + proton + Nicotinamide adenine dinucleotide - reduced → 8-methyl-nonanoyl-ACP + Nicotinamide adenine dinucleotide | cytosol | 1.3.1.9 | BLP63_RS03425 | -
8-methyl-nonanoyl-ACPmalonyl-[acyl-carrier-protein] C-acyltransferase (decarboxylating) | 8-methyl-nonanoyl-ACP + proton + Malonyl-[acyl-carrier protein] → 10-methyl-3-oxo-undecanoyl-ACP + acyl carrier protein + Carbon dioxide | cytosol | 2.3.1.41 | BLP63_RS02340 and BLP63_RS02360 | -
10-methyl-3-oxo-undecanoyl-ACPNADP+ oxidoreductase | 10-methyl-3-oxo-undecanoyl-ACP + proton + Nicotinamide adenine dinucleotide phosphate - reduced ⇌ 10-methyl-3-hydroxy-undecanoyl-ACP + Nicotinamide adenine dinucleotide phosphate | cytosol | 1.1.1.100 | BLP63_RS06585 or BLP63_RS02350 or BLP63_RS16565 or BLP63_RS00245 | -
3-hydroxyacyl-CoA dehydratase (3-hydroxyisobutyryl-CoA) | 2-Methylprop-2-enoyl-CoA + Water → (S)-3-Hydroxyisobutyryl-CoA | cytosol | 4.2.1.17 | BLP63_RS00470 | -
3-hydroxyacyl-CoA dehydratase (3-hydroxyoctanoyl-CoA) | (S)-3-Hydroxyoctanoyl-CoA ⇌ Water + trans-Oct-2-enoyl-CoA | cytosol | 4.2.1.17 | BLP63_RS00470 | -
3-hydroxyacyl-CoA dehydratase (3-hydroxydecanoyl-CoA) | (S)-3-Hydroxydecanoyl-CoA ⇌ trans-Dec-2-enoyl-CoA + Water | cytosol | 4.2.1.17 | BLP63_RS00470 | -
3-hydroxyacyl-CoA dehydratase (3-hydroxydodecanoyl-CoA) | (S)-3-Hydroxydodecanoyl-CoA ⇌ trans-Dodec-2-enoyl-CoA + Water | cytosol | 4.2.1.17 | BLP63_RS00470 | -
3-hydroxyacyl-CoA dehydratase (3-hydroxytetradecanoyl-CoA) | (S)-3-Hydroxytetradecanoyl-CoA ⇌ Water + trans-Tetradec-2-enoyl-CoA | cytosol | 4.2.1.17 | BLP63_RS00470 | -
3-hydroxyacyl-CoA dehydratase (3-hydroxyhexadecanoyl-CoA) | (S)-3-Hydroxyhexadecanoyl-CoA ⇌ Water + trans-Hexadec-2-enoyl-CoA | cytosol | 4.2.1.17 | BLP63_RS00470 | -
2-Methylprop-2-enoyl-CoA (2-Methylbut-2-enoyl-CoA) | 2-methylcrotonoyl-CoA(4-) + Water ⇌ (2S,3S)-3-hydroxy-2-methylbutanoyl-CoA(4-) | cytosol | 4.2.1.17 | BLP63_RS00470 | -
3-hydroxyacyl-CoA dehydrogenase (2-Methylacetoacetyl-CoA) | (2S,3S)-3-hydroxy-2-methylbutanoyl-CoA(4-) + Nicotinamide adenine dinucleotide ⇌ 2-methylacetoacetyl-CoA(4-) + proton + Nicotinamide adenine dinucleotide - reduced | cytosol | 1.1.1.35 | - | -
Fatty-Acid- Coenzyme A Ligase (Tetradecanoate) | ATP + Coenzyme A + tetradecanoate (n-C14:0) → AMP + Diphosphate + Tetradecanoyl-CoA (n-C14:0CoA) | cytosol | 6.2.1.3 | BLP63_RS00240 | -
C160 Fatty Acid Activation | ATP + Coenzyme A + Hexadecanoate (n-C16:0) → AMP + Palmitoyl-CoA (n-C16:0CoA) + Diphosphate | cytosol | 6.2.1.3 | BLP63_RS00240 | -
Fatty-Acid- Coenzyme A Ligase (Hexadecenoate) | ATP + Coenzyme A + Hexadecenoate (n-C16:1) ⇌ AMP + Hexadecenoyl-CoA (n-C16:1CoA) + Diphosphate | cytosol | - | BLP63_RS00240 | -
C180 Fatty Acid Activation | ATP + Coenzyme A + octadecanoate (n-C18:0) → AMP + Diphosphate + Stearoyl-CoA (n-C18:0CoA) | cytosol | 6.2.1.3 | BLP63_RS00240 | -
C181 Fatty Acid Activation | ATP + Coenzyme A + octadecenoate (n-C18:1) → AMP + Octadecenoyl-CoA (n-C18:1CoA) + Diphosphate | cytosol | 6.2.1.3 | BLP63_RS00240 | -
fatty-acid--CoA ligase (ANTEISO15) | ATP + Coenzyme A + Fatty acid (Anteiso-C15:0) ⇌ fa4coa,Anteiso-C15:0 CoA Anteisopentadecanoyl-CoA + AMP + Diphosphate | cytosol | 6.2.1.3 | BLP63_RS00240 | -
fatty-acid--CoA ligase (ANTEISO17) | ATP + Coenzyme A + Fatty acid (Anteiso-C17:0) ⇌ fa12coa,Anteiso-C17:0 CoA Anteisoheptadecanoyl-CoA + AMP + Diphosphate | cytosol | 6.2.1.3 | BLP63_RS00240 | -
fatty-acid--CoA ligase (ISO14) | ATP + Coenzyme A + Fatty acid (Iso-C14:0) ⇌ AMP + fa1coa,Iso-C14:0 CoA Isotetradecanoyl-CoA + Diphosphate | cytosol | 6.2.1.3 | BLP63_RS00240 | -
fatty-acid--CoA ligase (ISO15) | ATP + Coenzyme A + Fatty acid (Iso-C15:0) ⇌ AMP + fa3coa,Iso-C15:0 CoA Isopentadecanoyl-CoA + Diphosphate | cytosol | 6.2.1.3 | BLP63_RS00240 | -
fatty-acid--CoA ligase (ISO16) | ATP + Coenzyme A + Fatty acid (iso-C16:0) ⇌ AMP + fa6coa,Iso-C16:0 CoA Isohexadecanoyl-CoA + Diphosphate | cytosol | 6.2.1.3 | BLP63_RS00240 | -
fatty-acid--CoA ligase (ISO17) | ATP + Coenzyme A + Fatty acid (Iso-C17:0) ⇌ AMP + fa11coa, Iso-C17:0 CoA Isoheptadecanoyl-CoA + Diphosphate | cytosol | 6.2.1.3 | BLP63_RS00240 | -
3-hydroxyacyl-CoA dehydrogenase (acetoacetyl-CoA) | Acetoacetyl-CoA + proton + Nicotinamide adenine dinucleotide - reduced ⇌ (S)-3-hydroxybutanoyl-CoA(4-) + Nicotinamide adenine dinucleotide | cytosol | 1.1.1.35 | - | -
3-hydroxyacyl-CoA dehydratase (3-hydroxybutanoyl-CoA) | (S)-3-hydroxybutanoyl-CoA(4-) ⇌ crotonoyl-CoA(4-) + Water | cytosol | 4.2.1.17 | BLP63_RS00470 | -
beta-ketoacyl-ACP synthase | Acetyl-ACP + proton + Malonyl-[acyl-carrier protein] → acyl carrier protein + Acetoacetyl-ACP + Carbon dioxide | cytosol | 2.3.1.41 | BLP63_RS02360 and BLP63_RS02340 | -
3-oxoacyl-[acyl-carrier-protein] reductase (n-C4:0) | Acetoacetyl-ACP + proton + Nicotinamide adenine dinucleotide phosphate - reduced ⇌ (3R)-3-Hydroxyacyl-[acyl-carrier protein] + Nicotinamide adenine dinucleotide phosphate | cytosol | 1.1.1.100 | BLP63_RS06585 or BLP63_RS00245 or BLP63_RS16565 or BLP63_RS02350 | -

Genes: BLP63_RS00245, BLP63_RS16565, BLP63_RS02350, BLP63_RS06585, BLP63_RS02340, BLP63_RS02360, BLP63_RS03425, BLP63_RS00470, BLP63_RS00240

Subsystem: Fatty acid synthesis